Organism: Mycolicibacterium poriferae. Proteins placed by automatic annotation (unreviewed entries).

Sub-pathway: succinyl-CoA from 2-oxoglutarate (dehydrogenase route)
Step 1 of 1: dihydrolipoyllysine-residue succinyltransferase (EC 2.3.1.61); oxoglutarate dehydrogenase (succinyl-transferring) (EC 1.2.4.2); 2-hydroxy-3-oxoadipate synthase (EC 2.2.1.5); 2-oxoglutarate decarboxylase (EC 4.1.1.71). Genes: kgd (MPOR_45390, A0A6N4VH64)
  N(6)-[(R)-dihydrolipoyl]-L-lysyl-[protein] + succinyl-CoA = N(6)-[(R)-S(8)-succinyldihydrolipoyl]-L-lysyl-[protein] + CoA [RHEA:15213]
  N(6)-[(R)-lipoyl]-L-lysyl-[protein] + 2-oxoglutarate + H(+) = N(6)-[(R)-S(8)-succinyldihydrolipoyl]-L-lysyl-[protein] + CO2 [RHEA:12188]
  glyoxylate + 2-oxoglutarate + H(+) = 2-hydroxy-3-oxoadipate + CO2 [RHEA:14341]
  2-oxoglutarate + H(+) = succinate semialdehyde + CO2 [RHEA:10524]

Sub-pathway: succinate from succinyl-CoA (ligase route)
Step 1 of 1: succinate--CoA ligase (ADP-forming) (EC 6.2.1.5); succinate--CoA ligase (GDP-forming) (EC 6.2.1.4). Genes: sucC (MPOR_50000, A0A6N4VH85), sucD (MPOR_49990, A0A6N4VIH0)
  succinate + ATP + CoA = succinyl-CoA + ADP + phosphate [RHEA:17661]
  GTP + succinate + CoA = succinyl-CoA + GDP + phosphate [RHEA:22120]

Sub-pathway: fumarate from succinate (eukaryal route)
Step 1 of 1: succinate dehydrogenase (EC 1.3.5.1). Genes: sdhA_2 (MPOR_18350, A0A6N4V8S1)
  a quinone + succinate = fumarate + a quinol [RHEA:40523]

Sub-pathway: (S)-malate from fumarate
Step 1 of 1: fumarate hydratase (EC 4.2.1.2). Genes: fumC (MPOR_47140, A0A6N4VHU2)
  (S)-malate = fumarate + H2O [RHEA:12460]

Sub-pathway: oxaloacetate from (S)-malate (quinone route)
Step 1 of 1: malate dehydrogenase (quinone) (EC 1.1.5.4). Genes: mqo (MPOR_26250, A0A6N4VAY8)
  (S)-malate + a quinone = a quinol + oxaloacetate [RHEA:46012]

Sub-pathway: isocitrate from oxaloacetate
Step 1 of 2: citrate synthase (unknown stereospecificity) (EC 2.3.3.16); citrate (Si)-synthase (EC 2.3.3.1). Genes: gltA (MPOR_51360, A0A6N4VJB7)
  oxaloacetate + acetyl-CoA + H2O = citrate + CoA + H(+) [RHEA:16845]
Step 2 of 2: aconitate hydratase (EC 4.2.1.3); 2-methylisocitrate dehydratase (EC 4.2.1.99). Genes: acnA (MPOR_30600, A0A6N4VBM3)
  citrate = D-threo-isocitrate [RHEA:10336]
  (2S,3R)-3-hydroxybutane-1,2,3-tricarboxylate = 2-methyl-cis-aconitate + H2O [RHEA:17941]

Pathway: tricarboxylic acid cycle (carbohydrate metabolism) in Mycolicibacterium poriferae.
